Organism: Rattus norvegicus (translated from human by orthology)

Regulation collected from pathway and interaction resources:
- A6J4J4 acts on [this gene product] [BioGRID, PhosphoSite, SPIKE, iPTMnet; PMID 37043976, 17525332]
- Atr acts on [this gene product] [SPIKE; PMID 18077418]
- A0A0G2JSI8 regulates transcription of [this gene product] [HTRIdb; PMID 20610535]
- Tal1 induces transcription of [this gene product] [DoRothEA-A, HTRI, HTRIdb, PAZAR, DoRothEA confidence A; PMID 20028976]

Target: Usp34
Identifier: A0A8I5ZVK3